AGORA2 Corynebacterium bouchesdurhonense DSM 100846: Inositol phosphate metabolism
Organism: Corynebacterium bouchesdurhonense DSM 100846
3 reactions and 1 gene.

reaction | equation | compartment | EC | gene rule | PMID
Myo-Inositol 1-Phosphatase | H2O + 1D-myo-inositol 1-phosphate(2-) => myo-inositol + phosphate | cytosol | 3.1.3.25 | BN4252_RS02535 | -
Myo-Inositol 3-Phosphatase | H2O + 1D-myo-inositol 3-phosphate(2-) => myo-inositol + phosphate | cytosol | 3.1.3.25 | BN4252_RS02535 | -
Myo-Inositol 4-Phosphatase | H2O + 1D-myo-inositol 4-phosphate(2-) => myo-inositol + phosphate | cytosol | 3.1.3.25 | BN4252_RS02535 | -